Phytohormone action > strigolactone > perception and signal transduction > signal modulator (SMXL)
Digitaria exilis, MapMan bin assignment (PLAZA 5.0)

Identifier: 11.9.2.3
Parent bin: Phytohormone action > strigolactone > perception and signal transduction

Genes assigned to this bin (14):
Dexi1A01G0029710, Dexi1B01G0028570, Dexi3A01G0000230, Dexi3A01G0003580, Dexi3B01G0000200, Dexi3B01G0003600, Dexi6A01G0009360, Dexi6B01G0008090, Dexi7A01G0002270, Dexi7B01G0003210, Dexi8A01G0000190, Dexi8A01G0003480, Dexi8B01G0003090, DexiUA01G0014590
